Galactose metabolism in Mycobacterium aquaticum

Class: Carbohydrate metabolism. Proteins placed by automatic annotation (unreviewed entries).

Member: UDP-glucose--hexose-1-phosphate uridylyltransferase (EC 2.7.7.12). Genes: BST13_06235 (A0A1X0B8K6)
  alpha-D-galactose 1-phosphate + UDP-alpha-D-glucose = alpha-D-glucose 1-phosphate + UDP-alpha-D-galactose [RHEA:13989]
